Pyridoxal 5'-phosphate biosynthesis in Bifidobacterium jacchi

Class: Cofactor biosynthesis. Proteins placed by automatic annotation (unreviewed entries).

Member: pyridoxal 5'-phosphate synthase (glutamine hydrolyzing) (EC 4.3.3.6). Genes: pdxS (EHS19_03900, A0A5N5RJX3)
  aldehydo-D-ribose 5-phosphate + D-glyceraldehyde 3-phosphate + L-glutamine = pyridoxal 5'-phosphate + L-glutamate + phosphate + 3 H2O + H(+) [RHEA:31507]
Member: pyridoxal 5'-phosphate synthase (glutamine hydrolyzing) (EC 4.3.3.6); glutaminase (EC 3.5.1.2). Genes: pdxT (EHS19_03895, A0A5N5RJY4)
  aldehydo-D-ribose 5-phosphate + D-glyceraldehyde 3-phosphate + L-glutamine = pyridoxal 5'-phosphate + L-glutamate + phosphate + 3 H2O + H(+) [RHEA:31507]
  L-glutamine + H2O = L-glutamate + NH4(+) [RHEA:15889]
